Organism: Rattus norvegicus (translated from human by orthology)
Evidence: text mining, prediction, high-throughput screens or automatic expansion of pathway diagrams; not curated as such by hand

Text-mined or predicted regulation:
- Prkcb (Protein kinase C beta type) acts on [this gene product] [NetworKIN; PMID 17570479]
- A0A0G2JSI8 regulates transcription of [this gene product] [HTRIdb, RegNetwork, TRED, DoRothEA confidence D; PMID 20610535]
- Atf2 (Cyclic AMP-dependent transcription factor ATF-2) induces transcription of [this gene product] [ExTRI; PMID 14734562]
- Nr1h3 induces transcription of [this gene product] [ExTRI; PMID 19342446]
- Nr1i2 (Nuclear receptor subfamily 1 group I member 2) induces transcription of [this gene product] [ExTRI; PMID 21292004]
- Transcription factors without a cited paper, each regulates transcription of [this gene product]: A0A8I5ZMQ8 [ARACNe-GTEx, PAZAR, DoRothEA confidence D]; Brf2, Gtf2b, Hbp1, Sox11 [ReMap, DoRothEA confidence D]; Egr1, Foxa1, Gata3, Hnf4a, Prdm14 [PAZAR, DoRothEA confidence D]; Mitf [HOCOMOCO, PAZAR, DoRothEA confidence C]; Usf2 [JASPAR, ReMap, DoRothEA confidence C]

Target: A6KI36
Identifier: A6KI36